A KEGG organism pathway
Organism: Gossypium raimondii (Eukaryotes > Plants > Eudicots > Mallow family)
Genes are placed on KEGG's reference pathway by orthology. The organism may not use every step.

Reactions:
- L-Tyrosine => L-Tyrosyl-tRNA(Tyr). ATP + L-Tyrosine + tRNA(Tyr) <=> AMP + Diphosphate + L-Tyrosyl-tRNA(Tyr) (R02918, EC 6.1.1.1). Catalysed by tyrosyl-tRNA synthetase: 105776553, 105768822, 105779025, 105775527.
- L-Alanine => L-Alanyl-tRNA. ATP + L-Alanine + tRNA(Ala) <=> AMP + Diphosphate + L-Alanyl-tRNA (R03038, EC 6.1.1.7). Catalysed by alanyl-tRNA synthetase: 105794951, 105795436, 105764161.
- L-Arginine => L-Arginyl-tRNA(Arg). ATP + L-Arginine + tRNA(Arg) <=> AMP + Diphosphate + L-Arginyl-tRNA(Arg) (R03646, EC 6.1.1.19). Catalysed by arginyl-tRNA synthetase: 105792911, 105767584.
- L-Asparagine => L-Asparaginyl-tRNA(Asn). ATP + L-Asparagine + tRNA(Asn) <=> AMP + Diphosphate + L-Asparaginyl-tRNA(Asn) (R03648, EC 6.1.1.22). Catalysed by asparaginyl-tRNA synthetase: 105804249, 105790565, 105772907, 105800278, 105803334.
- L-Asparaginyl-tRNA(Asn) => L-Aspartyl-tRNA(Asn). L-Asparaginyl-tRNA(Asn) + L-Glutamate + Orthophosphate + ADP <=> L-Aspartyl-tRNA(Asn) + L-Glutamine + ATP + H2O (R04212, EC 6.3.5.6). Catalysed by aspartyl-tRNA(Asn)/glutamyl-tRNA(Gln) amidotransferase subunit A: 105784726; aspartyl-tRNA(Asn)/glutamyl-tRNA(Gln) amidotransferase subunit B: 105800656; aspartyl-tRNA(Asn)/glutamyl-tRNA(Gln) amidotransferase subunit C: 105761010.
- L-Cysteine => L-Cysteinyl-tRNA(Cys). ATP + L-Cysteine + tRNA(Cys) <=> AMP + Diphosphate + L-Cysteinyl-tRNA(Cys) (R03650, EC 6.1.1.16). Catalysed by cysteinyl-tRNA synthetase: 105765209, 105765210, 105777624, 105772523, 105804790.
- L-Glutamine => Glutaminyl-tRNA. ATP + L-Glutamine + tRNA(Gln) <=> AMP + Diphosphate + Glutaminyl-tRNA (R03652, EC 6.1.1.18). Catalysed by glutaminyl-tRNA synthetase: 105766149.
- Glutaminyl-tRNA => L-Glutamyl-tRNA(Gln). Glutaminyl-tRNA + L-Glutamate + Orthophosphate + ADP <=> L-Glutamyl-tRNA(Gln) + L-Glutamine + ATP + H2O (R03905, EC 6.3.5.7). Catalysed by aspartyl-tRNA(Asn)/glutamyl-tRNA(Gln) amidotransferase subunit A: 105784726; aspartyl-tRNA(Asn)/glutamyl-tRNA(Gln) amidotransferase subunit B: 105800656; aspartyl-tRNA(Asn)/glutamyl-tRNA(Gln) amidotransferase subunit C: 105761010.
- Glycine => Glycyl-tRNA(Gly). ATP + Glycine + tRNA(Gly) <=> AMP + Diphosphate + Glycyl-tRNA(Gly) (R03654, EC 6.1.1.14). Catalysed by glycyl-tRNA synthetase: 105779784; glycyl-tRNA synthetase: 105790307.
- L-Histidine => L-Histidyl-tRNA(His). ATP + L-Histidine + tRNA(His) <=> AMP + Diphosphate + L-Histidyl-tRNA(His) (R03655, EC 6.1.1.21). Catalysed by histidyl-tRNA synthetase: 105785509, 105792709.
- L-Isoleucine => L-Isoleucyl-tRNA(Ile). ATP + L-Isoleucine + tRNA(Ile) <=> AMP + Diphosphate + L-Isoleucyl-tRNA(Ile) (R03656, EC 6.1.1.5). Catalysed by isoleucyl-tRNA synthetase: 105786602, 105799055.
- L-Leucine => L-Leucyl-tRNA. ATP + L-Leucine + tRNA(Leu) <=> AMP + Diphosphate + L-Leucyl-tRNA (R03657, EC 6.1.1.4). Catalysed by leucyl-tRNA synthetase: 105772795, 105804494.
- L-Lysine => L-Lysyl-tRNA. ATP + L-Lysine + tRNA(Lys) <=> AMP + Diphosphate + L-Lysyl-tRNA (R03658, EC 6.1.1.6). Catalysed by lysyl-tRNA synthetase, class II: 105790133, 105793961, 105776919, 105799957.
- L-Methionine => L-Methionyl-tRNA. ATP + L-Methionine + tRNA(Met) <=> AMP + Diphosphate + L-Methionyl-tRNA (R03659, EC 6.1.1.10). Catalysed by methionyl-tRNA synthetase: 105777753, 105800382.
- L-Methionyl-tRNA + 10-Formyltetrahydrofolate <=> Tetrahydrofolate + N-Formylmethionyl-tRNA (R03940, EC 2.1.2.9). Catalysed by methionyl-tRNA formyltransferase: 105789017.
- L-Phenylalanine => L-Phenylalanyl-tRNA(Phe). ATP + L-Phenylalanine + tRNA(Phe) <=> AMP + Diphosphate + L-Phenylalanyl-tRNA(Phe) (R03660, EC 6.1.1.20). Catalysed by phenylalanyl-tRNA synthetase alpha chain: 105777127, 105779728; phenylalanyl-tRNA synthetase beta chain: 105765679.
- L-Proline => L-Prolyl-tRNA(Pro). ATP + L-Proline + tRNA(Pro) <=> AMP + Diphosphate + L-Prolyl-tRNA(Pro) (R03661, EC 6.1.1.15). Catalysed by prolyl-tRNA synthetase: 105764009, 105765521.
- L-Serine => L-Seryl-tRNA(Ser). ATP + L-Serine + tRNA(Ser) <=> AMP + Diphosphate + L-Seryl-tRNA(Ser) (R03662, EC 6.1.1.11). Catalysed by seryl-tRNA synthetase: 105786048, 105795483, 105769505.
- L-Threonine => L-Threonyl-tRNA(Thr). ATP + L-Threonine + tRNA(Thr) <=> AMP + Diphosphate + L-Threonyl-tRNA(Thr) (R03663, EC 6.1.1.3). Catalysed by threonyl-tRNA synthetase: 105799937, 105763117.
- L-Tryptophan => L-Tryptophanyl-tRNA(Trp). ATP + L-Tryptophan + tRNA(Trp) <=> AMP + Diphosphate + L-Tryptophanyl-tRNA(Trp) (R03664, EC 6.1.1.2). Catalysed by tryptophanyl-tRNA synthetase: 105771807, 105799290.
- L-Valine => L-Valyl-tRNA(Val). ATP + L-Valine + tRNA(Val) <=> AMP + Diphosphate + L-Valyl-tRNA(Val) (R03665, EC 6.1.1.9). Catalysed by valyl-tRNA synthetase: 105790176, 105775747.
- L-Aspartate => L-Aspartyl-tRNA(Asp). tRNA(Asp) + L-Aspartate + ATP <=> L-Aspartyl-tRNA(Asp) + Diphosphate + AMP (R05577, EC 6.1.1.12). Catalysed by aspartyl-tRNA synthetase: 105786067; aspartyl-tRNA synthetase: 105792546.
- L-Glutamate => L-Glutamyl-tRNA(Glu). tRNA(Glu) + L-Glutamate + ATP <=> L-Glutamyl-tRNA(Glu) + Diphosphate + AMP (R05578, EC 6.1.1.17). Catalysed by glutamyl-tRNA synthetase: 105773752, 105777149, 105779646.
- L-Serine => L-Seryl-tRNA(Sec). ATP + L-Serine + tRNA(Sec) <=> AMP + Diphosphate + L-Seryl-tRNA(Sec) (R08218, EC 6.1.1.11). Catalysed by seryl-tRNA synthetase: 105786048, 105795483, 105769505.

Other genes on the map:
- trnA-UGC (11538589): tRNA-Ala [K14218]
- trnA-UGC (11538562): tRNA-Ala [K14218]
- trnR-UCU (11538596): tRNA-Arg [K14219]
- trnR-ACG (11538531): tRNA-Arg [K14219]
- trnN-GUU (11538565): tRNA-Asn [K14220]
- trnN (27429592): tRNA-Asn [K14220]
- trnD-GUC (11538480): tRNA-Asp [K14221]
- trnD(GUC) (27429576): tRNA-Asp [K14221]
- trnD(GUC) (27429612): tRNA-Asp [K14221]
- trnD(GUC) (27429624): tRNA-Asp [K14221]
- trnC-GCA (11538597): tRNA-Cys [K14222]
- trnC(GCA) (27429591): tRNA-Cys [K14222]
- trnQ-UUG (11538566): tRNA-Gln [K14223]
- trnQ(TTG) (27429629): tRNA-Gln [K14223]
- trnE-UUC (11538481): tRNA-Glu [K14224]
- trnE(UUC) (27429590): tRNA-Glu [K14224]
- trnG-GCC (11538551): tRNA-Gly [K14225]
- trnG-GCC (11538545): tRNA-Gly [K14225]
- trnG(GCC) (27429628): tRNA-Gly [K14225]
- trnH-GUG (11538584): tRNA-His [K14226]
- trnH (27429589): tRNA-His [K14226]
- trnI-GAU (11538542): tRNA-Ile [K14227]
- trnI-GAU (11538528): tRNA-Ile [K14227]
- trnL-UAA (11538557): tRNA-Leu [K14228]
- trnL-CAA (11538523): tRNA-Leu [K14228]
- trnL-UAG (11538534): tRNA-Leu [K14228]
- trnL-CAA (11538585): tRNA-Leu [K14228]
- trnK-UUU (11538573): tRNA-Lys [K14229]
- trnK(TTT) (27429581): tRNA-Lys [K14229]
- trnI-CAU (11538521): tRNA-Ile [K14230]
- trnI-CAU (11538574): tRNA-Ile [K14230]
- trnM-CAU (11538492): tRNA-Met [K14230]
- trnfM-CAU (11538552): tRNA-Met [K14230]
- trnM(CAU) (27429561): tRNA-Met [K14230]
- trnM (27429627): tRNA-Met [K14230]
- trnM(CAU) (27429562): tRNA-Met [K14230]
- trnM(CAU) (27429587): tRNA-Met [K14230]
- trnM(CAU) (27429618): tRNA-Met [K14230]
- trnF-GAA (11538489): tRNA-Phe [K14231]
- trnF(GAA) (27429604): tRNA-Phe [K14231]
- trnP-UGG (11538502): tRNA-Pro [K14232]
- trnP(UGG) (27429603): tRNA-Pro [K14232]
- trnS-UGA (11538484): tRNA-Ser [K14233]
- trnS-GCU (11538591): tRNA-Ser [K14233]
- trnS-GGA (11538555): tRNA-Ser [K14233]
- trnS(GCT) (27429605): tRNA-Ser [K14233]
- trnS(UGA) (27429582): tRNA-Ser [K14233]
- trnS(GGA) (27429607): tRNA-Ser [K14233]
- trnT-GGU (11538482): tRNA-Thr [K14234]
- trnT-UGU (11538556): tRNA-Thr [K14234]
- trnW-CCA (11538501): tRNA-Trp [K14235]
- trnW (27429609): tRNA-Trp [K14235]
- trnW(CCA) (27429615): tRNA-Trp [K14235]
- trnY-GUA (11538598): tRNA-Tyr [K14236]
- trnY(GTA) (27429593): tRNA-Tyr [K14236]
- trnV-GAC (11538526): tRNA-Val [K14237]
- trnV-GAC (11538579): tRNA-Val [K14237]
- trnV-UAC (11538558): tRNA-Val [K14237]
- trnV(GAC) (27429613): tRNA-Val [K14237]

The pathway described above: Aminoacyl-tRNA biosynthesis - Gossypium raimondii
KEGG pathway gra00970
Class: Genetic Information Processing > Translation
